Ketone body metabolism

Organism: Schizosaccharomyces pombe
Source: Reactome R-SPO-74182; GO: obsolete ketone body metabolic process (GO:1902224)

Inferred computationally, by protein orthology, from the curated human pathway; names of forms and residue numbers follow that pathway's proteins.

Part of: Metabolism of lipids
Child pathways:
- Ketone body catabolism
- Synthesis of Ketone Bodies

PMID: 21479626

Participating genes (sub-pathways included) (2): SPBC106.03, hcs1